Organism: Myxococcus xanthus DK 1622, genome GCF_000012685.1 (Myxococcota); 7 of 8 orthologous groups of one pathway present.

- UbiE, Ubiquinone/menaquinone biosynthesis C-methylase UbiE/MenG (COG2226): MXAN_RS01010 (WP_043612125.1, 192 aa), MXAN_RS02110 (WP_011550566.1, 250 aa), MXAN_RS02480 (WP_216609230.1, 230 aa), MXAN_RS03525 (WP_011550856.1, 344 aa), MXAN_RS05410 (WP_026113886.1, 331 aa), MXAN_RS07790 (WP_026113811.1, 500 aa), MXAN_RS09550 (WP_011552060.1, 298 aa), MXAN_RS10830 (WP_011552319.1, 242 aa), MXAN_RS12575 (WP_020477645.1, 244 aa), MXAN_RS14695 (WP_011553089.1, 269 aa), MXAN_RS17080 (WP_011553555.1, 229 aa), MXAN_RS18205 (WP_011553765.1, 242 aa), MXAN_RS19105 (WP_020478104.1, 301 aa), MXAN_RS19830 (WP_011554085.1, 3048 aa), MXAN_RS21205 (WP_011554370.1, 263 aa), MXAN_RS24475 (WP_011555014.1, 297 aa), MXAN_RS33325 (WP_011556804.1, 238 aa), MXAN_RS33795 (WP_011556902.1, 287 aa), MXAN_RS34275 (WP_026114092.1, 238 aa), MXAN_RS35085 (WP_011557169.1, 296 aa), MXAN_RS36050 (WP_020478621.1, 252 aa)
- CypX, Cytochrome P450 (COG2124; EC 1.14.14.46): MXAN_RS03310 (WP_043612993.1, 450 aa), MXAN_RS08460 (WP_011551852.1, 478 aa), MXAN_RS11135 (WP_011552379.1, 458 aa), MXAN_RS19165 (WP_020478107.1, 443 aa), MXAN_RS20045 (WP_011554130.1, 414 aa), MXAN_RS23880 (WP_011554897.1, 421 aa), MXAN_RS35315 (WP_011557217.1, 429 aa)
- BioF, 7-keto-8-aminopelargonate synthetase (COG0156; EC 2.3.1.47): MXAN_RS04035 (WP_011550963.1, 434 aa), MXAN_RS06075 (WP_011551375.1, 391 aa), MXAN_RS12430 (WP_011552641.1, 451 aa), MXAN_RS18185 (WP_011553761.1, 512 aa)
- BioA, Adenosylmethionine-8-amino-7-oxononanoate aminotransferase (COG0161; EC 2.6.1.62): MXAN_RS01560 (WP_011550462.1, 443 aa)
- BioD, Dethiobiotin synthetase (COG0132; EC 6.3.3.3): MXAN_RS06080 (WP_011551376.1, 227 aa)
- BioB, Biotin synthase (COG0502; EC 2.8.1.6): MXAN_RS06070 (WP_011551374.1, 346 aa)
- BirA2, Biotin-protein ligase (COG0340; EC 6.3.4.15): MXAN_RS20160 (WP_011554155.1, 334 aa)
Not found in this genome: BioW (COG1424)

Pathway or system: Biotin biosynthesis.
